A KEGG organism pathway
Organism: Variovorax boronicumulans (Prokaryotes > Bacteria > Betaproteobacteria > Variovorax)
The steps and any description are KEGG's general ones. This genome's genes are matched to them by orthology.

Reaction sequence 1:
(1) D-Fructose 6-phosphate => D-Glucosamine 6-phosphate. L-Glutamine + D-Fructose 6-phosphate <=> L-Glutamate + D-Glucosamine 6-phosphate (R00768, EC 2.6.1.16). Catalysed by glutamine---fructose-6-phosphate transaminase (isomerizing): glmS (CKY39_05040).
(2) D-Glucosamine 6-phosphate <=> alpha-D-Glucosamine 1-phosphate. alpha-D-Glucosamine 1-phosphate <=> D-Glucosamine 6-phosphate (R02060, EC 5.4.2.10). Catalysed by phosphoglucosamine mutase: CKY39_16490.
(3) alpha-D-Glucosamine 1-phosphate => N-Acetyl-alpha-D-glucosamine 1-phosphate. Acetyl-CoA + alpha-D-Glucosamine 1-phosphate <=> CoA + N-Acetyl-alpha-D-glucosamine 1-phosphate (R05332, EC 2.3.1.157). Catalysed by bifunctional UDP-N-acetylglucosamine pyrophosphorylase / glucosamine-1-phosphate N-acetyltransferase: glmU (CKY39_04960).
(4) N-Acetyl-alpha-D-glucosamine 1-phosphate => UDP-N-acetyl-alpha-D-glucosamine. UTP + N-Acetyl-alpha-D-glucosamine 1-phosphate <=> Diphosphate + UDP-N-acetyl-alpha-D-glucosamine (R00416, EC 2.7.7.23). Catalysed by bifunctional UDP-N-acetylglucosamine pyrophosphorylase / glucosamine-1-phosphate N-acetyltransferase: glmU.
(5) UDP-N-acetyl-alpha-D-glucosamine => UDP-N-acetyl-3-(1-carboxyvinyl)-D-glucosamine. Phosphoenolpyruvate + UDP-N-acetyl-alpha-D-glucosamine <=> UDP-N-acetyl-3-(1-carboxyvinyl)-D-glucosamine + Orthophosphate (R00660, EC 2.5.1.7). Catalysed by UDP-N-acetylglucosamine 1-carboxyvinyltransferase: murA (CKY39_05895), CKY39_13955.
(6) UDP-N-acetyl-3-(1-carboxyvinyl)-D-glucosamine => UDP-N-acetylmuramate. UDP-N-acetylmuramate + NAD+ <=> UDP-N-acetyl-3-(1-carboxyvinyl)-D-glucosamine + NADH + H+ (R03191, EC 1.3.1.98). Catalysed by UDP-N-acetylmuramate dehydrogenase: CKY39_24670. Alternatively: UDP-N-acetylmuramate + NADP+ <=> UDP-N-acetyl-3-(1-carboxyvinyl)-D-glucosamine + NADPH + H+ (R03192, EC 1.3.1.98). Catalysed by UDP-N-acetylmuramate dehydrogenase: CKY39_24670.

Reaction sequence 2:
(1) 1,6-Anhydro-N-acetyl-beta-muramate => N-Acetylmuramic acid 6-phosphate. ATP + 1,6-Anhydro-N-acetyl-beta-muramate + H2O <=> ADP + N-Acetylmuramic acid 6-phosphate (R12755, EC 2.7.1.170). Catalysed by anhydro-N-acetylmuramic acid kinase: CKY39_29055.
(2) N-Acetylmuramic acid 6-phosphate => N-Acetylmuramate. N-Acetylmuramic acid 6-phosphate + H2O <=> N-Acetylmuramate + Orthophosphate (R11785, EC 3.1.3.105). Catalysed by N-acetyl-D-muramate 6-phosphate phosphatase: gph (CKY39_10150).
(3) N-Acetylmuramate => N-Acetylmuramic acid alpha-1-phosphate. N-Acetylmuramate + ATP <=> N-Acetylmuramic acid alpha-1-phosphate + ADP (R11024, EC 2.7.1.221). Catalysed by N-acetylmuramate 1-kinase: CKY39_32905.
(4) N-Acetylmuramic acid alpha-1-phosphate => UDP-N-acetylmuramate. N-Acetylmuramic acid alpha-1-phosphate + UTP <=> UDP-N-acetylmuramate + Diphosphate (R11025, EC 2.7.7.99). Catalysed by N-acetyl-alpha-D-muramate 1-phosphate uridylyltransferase: CKY39_32785.

Reaction sequence 3:
(1) alpha-D-Glucose => alpha-D-Glucose 6-phosphate. ATP + alpha-D-Glucose <=> ADP + alpha-D-Glucose 6-phosphate (R01786, EC 2.7.1.2). Catalysed by glucokinase: CKY39_04945.
(2) alpha-D-Glucose 6-phosphate <=> D-Glucose 1-phosphate. D-Glucose 1-phosphate <=> alpha-D-Glucose 6-phosphate (R00959, EC 5.4.2.2). Catalysed by phosphoglucomutase: CKY39_17605.
(3) D-Glucose 1-phosphate <=> UDP-glucose. UTP + D-Glucose 1-phosphate <=> Diphosphate + UDP-glucose (R00289, EC 2.7.7.9). Catalysed by UTP--glucose-1-phosphate uridylyltransferase: galU (CKY39_26370).

Reaction sequence 4:
(1) D-Fructose 6-phosphate <=> D-Mannose 6-phosphate. D-Mannose 6-phosphate <=> D-Fructose 6-phosphate (R00772, EC 5.3.1.8). Catalysed by mannose-1-phosphate guanylyltransferase / mannose-6-phosphate isomerase: CKY39_20340.
(2) D-Mannose 6-phosphate <=> D-Mannose 1-phosphate (R01818, EC 5.4.2.8). Catalysed by phosphomannomutase: CKY39_24335.
(3) D-Mannose 1-phosphate <=> GDP-mannose. GTP + D-Mannose 1-phosphate <=> Diphosphate + GDP-mannose (R00885, EC 2.7.7.13). Catalysed by mannose-1-phosphate guanylyltransferase / mannose-6-phosphate isomerase: CKY39_20340.

Further reactions:
  UDP-glucose => UDP-glucuronate. UDP-glucose + H2O + 2 NAD+ <=> UDP-glucuronate + 2 NADH + 2 H+ (R00286, EC 1.1.1.22). Catalysed by UDPglucose 6-dehydrogenase: CKY39_21730.
  UDP-glucose <=> UDP-alpha-D-galactose (R00291, EC 5.1.3.2). Catalysed by UDP-glucose 4-epimerase: galE (CKY39_20330), CKY39_22995.
  N-Acetyl-D-glucosamine => N-Acetyl-alpha-D-glucosamine 1-phosphate. N-Acetyl-D-glucosamine + ATP <=> N-Acetyl-alpha-D-glucosamine 1-phosphate + ADP (R08968, EC 2.7.1.162, 2.7.1.-). Catalysed by N-acetylmuramate 1-kinase: CKY39_32905.
  Chitobiose => N-Acetyl-D-glucosamine. Chitobiose + H2O <=> 2 N-Acetyl-D-glucosamine (R00022, EC 3.2.1.52). Catalysed by beta-N-acetylhexosaminidase: CKY39_00110, CKY39_25735.
  alpha-D-Glucose 6-phosphate <=> beta-D-Fructose 6-phosphate (R02740, EC 5.3.1.9). Catalysed by glucose-6-phosphate isomerase: CKY39_05550.
  alpha-D-Glucose 6-phosphate <=> D-Fructose 6-phosphate (R13199, EC 5.3.1.9). Catalysed by glucose-6-phosphate isomerase: CKY39_05550.
  D-Glucose 1-phosphate <=> ADP-glucose. ATP + D-Glucose 1-phosphate <=> Diphosphate + ADP-glucose (R00948, EC 2.7.7.27). Catalysed by glucose-1-phosphate adenylyltransferase: glgC (CKY39_02380).
  D-Glucose 1-phosphate <=> CDP-glucose. CTP + D-Glucose 1-phosphate <=> Diphosphate + CDP-glucose (R00956, EC 2.7.7.33). Catalysed by glucose-1-phosphate cytidylyltransferase: rfbF (CKY39_03865).
  D-Mannose => D-Mannose 6-phosphate. Protein N(pi)-phospho-L-histidine + D-Mannose <=> Protein histidine + D-Mannose 6-phosphate (R02630, EC 2.7.1.191). Catalysed by mannose PTS system EIIA component: CKY39_30230.
  D-Fructose => D-Fructose 6-phosphate. ATP + D-Fructose <=> ADP + D-Fructose 6-phosphate (R00760, EC 2.7.1.4). Catalysed by fructokinase: CKY39_05610.

Compounds on the reference map, across all species:
UDP-glucose; D-Glucose; UDP-N-acetyl-alpha-D-glucosamine; UDP-alpha-D-galactose; D-Fructose 6-phosphate; D-Fructose; GDP-mannose; D-Glucose 1-phosphate; N-Acetyl-D-glucosamine; D-Mannose; UDP-glucuronate; D-Xylose; UDP-D-xylose; D-Glucuronate; UDP-N-acetyl-D-galactosamine; D-Arabinose; L-Arabinose; alpha-D-Glucose; D-Mannose 6-phosphate; GDP-L-fucose; D-Glucosamine; D-Galacturonate; D-Glucosamine 6-phosphate; N-Acetyl-D-glucosamine 6-phosphate; GDP-glucose; alpha-D-Galactose 1-phosphate; Chitin; ADP-glucose; CDP-glucose; UDP-D-galacturonate; D-Mannose 1-phosphate; N-Acetyl-D-mannosamine; alpha-D-Glucose 6-phosphate; Pectin; Chitosan; dTDP-glucose; UDP-L-arabinose; GDP-D-mannuronate; alpha-D-Galactose; L-Fucose; UDP-N-acetylmuramate; N-Acetyl-D-galactosamine; UDP-N-acetyl-D-mannosamine; UDP-apiose; Chitobiose; D-Galactosamine; GDP-L-galactose; 1,4-beta-D-Xylan; Arabinan; N-Acetylmuramate; L-Fucose 1-phosphate; UDP-alpha-D-galactofuranose; alpha-D-Xylose 1-phosphate; beta-L-Arabinose 1-phosphate; 1-Phospho-alpha-D-galacturonate; N-Acetyl-D-mannosamine 6-phosphate; N-Acetyl-alpha-D-glucosamine 1-phosphate; UDP-N-acetyl-3-(1-carboxyvinyl)-D-glucosamine; D-Glucuronate 1-phosphate; D-Glucosaminide; alpha-D-Glucosamine 1-phosphate; N-Acetyl-D-galactosamine 6-phosphate; D-Galactosamine 6-phosphate; UDP-6-sulfoquinovose; GDP-L-gulose; alpha-D-Arabinopyranose 1-phosphate; N-Acetylmuramic acid 6-phosphate; GDP-D-arabinopyranose; N-Acetyl-alpha-D-galactosamine 1-phosphate; UDP-L-arabinofuranose; 1,6-Anhydro-N-acetyl-beta-muramate; N-Acetylmuramic acid alpha-1-phosphate; alpha-D-Galactosamine 1-phosphate

Name of this pathway: Amino sugar and nucleotide sugar metabolism - Variovorax boronicumulans
KEGG pathway vbo00520
Class: Metabolism > Glycan biosynthesis and metabolism

Modules complete in this genome:
  UDP-Glc biosynthesis, Glc => UDP-Glc (M00549)
  UDP-GlcNAc biosynthesis, prokaryotes, Fru-6P => UDP-GlcNAc (M00909)
  UDP-MurNAc biosynthesis, Fru-6P => UDP-MurNAc (M00995)
  UDP-MurNAc biosynthesis, anhMurNAc => UDP-MurNAc (M00996)
  GDP-Man biosynthesis, Fru-6P => GDP-Man (M01000)

Related pathways:
  Glycolysis / Gluconeogenesis; Pentose and glucuronate interconversions; Fructose and mannose metabolism; Galactose metabolism; Ascorbate and aldarate metabolism; Starch and sucrose metabolism; Streptomycin biosynthesis; Polyketide sugar unit biosynthesis; Lipopolysaccharide biosynthesis; Biosynthesis of various nucleotide sugars; Peptidoglycan biosynthesis
